Isopentenyl diphosphate biosynthesis via mevalonate pathway in Scaptodrosophila lebanonensis

Class: Isoprenoid biosynthesis. Proteins placed by automatic annotation (unreviewed entries).

Sub-pathway: isopentenyl diphosphate from (R)-mevalonate
Step 1 of 3: mevalonate kinase (EC 2.7.1.36). Genes: LOC115621480 (A0A6J2T4Q8)
  (R)-mevalonate + ATP = (R)-5-phosphomevalonate + ADP + H(+) [RHEA:17065]

Not placed at a step:
Other members. Genes: LOC115625808 (A0A6J2TJL1)
